Tryptophan metabolism - Latimeria chalumnae (coelacanth)
KEGG pathway lcm00380
Organism: Latimeria chalumnae (coelacanth) (Eukaryotes > Animals > Fishes > Coelacanthiformes)
The steps and any description are KEGG's general ones. This genome's genes are matched to them by orthology.
Class: Metabolism > Amino acid metabolism

[Tryptophan metabolism, tryptophan => kynurenine => 2-aminomuconate (module M00038, complete in this genome)]
(1) L-Tryptophan => L-Formylkynurenine. L-Tryptophan + Oxygen <=> L-Formylkynurenine (R00678, EC 1.13.11.11, 1.13.11.52). Catalysed by tryptophan 2,3-dioxygenase: TDO2 (102361380); indoleamine 2,3-dioxygenase: IDO1 (102364348).
(2) L-Formylkynurenine => L-Kynurenine. L-Formylkynurenine + H2O <=> Formate + L-Kynurenine (R01959, EC 3.5.1.9). Catalysed by arylformamidase: AFMID (102347585).
(3) L-Kynurenine => 3-Hydroxy-L-kynurenine. L-Kynurenine + Oxygen + NADPH + H+ <=> 3-Hydroxy-L-kynurenine + NADP+ + H2O (R01960, EC 1.14.13.9). Catalysed by kynurenine 3-monooxygenase: KMO (102360747).
(4) 3-Hydroxy-L-kynurenine => 3-Hydroxyanthranilate. 3-Hydroxy-L-kynurenine + H2O <=> 3-Hydroxyanthranilate + L-Alanine (R02668, EC 3.7.1.3). Catalysed by kynureninase: KYNU (102362343).
(5) 3-Hydroxyanthranilate => 2-Amino-3-carboxymuconate semialdehyde. 3-Hydroxyanthranilate + Oxygen <=> 2-Amino-3-carboxymuconate semialdehyde (R02665, EC 1.13.11.6). Catalysed by 3-hydroxyanthranilate 3,4-dioxygenase: HAAO (102348971).
(6) 2-Amino-3-carboxymuconate semialdehyde => 2-Aminomuconate semialdehyde. 2-Amino-3-carboxymuconate semialdehyde <=> 2-Aminomuconate semialdehyde + CO2 (R04323, EC 4.1.1.45). Catalysed by aminocarboxymuconate-semialdehyde decarboxylase: ACMSD (102347071).
(7) 2-Aminomuconate semialdehyde => 2-Aminomuconate. 2-Aminomuconate semialdehyde + NAD+ + H2O <=> 2-Aminomuconate + H+ + NADH (R03889, EC 1.2.1.32). Catalysed by aminomuconate-semialdehyde dehydrogenase: ALDH8A1 (102360782), 102361040.

[Melatonin biosynthesis, animals, tryptophan => serotonin => melatonin (module M00037, complete in this genome)]
(1) L-Tryptophan => 5-Hydroxy-L-tryptophan. Tetrahydrobiopterin + L-Tryptophan + Oxygen <=> 5-Hydroxy-L-tryptophan + Dihydrobiopterin + H2O (R01814, EC 1.14.16.4). Catalysed by tryptophan 5-monooxygenase: TPH1A (102362567), TPH2 (102363250).
(2) 5-Hydroxy-L-tryptophan => Serotonin. 5-Hydroxy-L-tryptophan <=> Serotonin + CO2 (R02701, EC 4.1.1.28). Catalysed by aromatic-L-amino-acid/L-tryptophan decarboxylase: DDC (102350005), 102367294, 102367556.
(3) Serotonin => N-Acetylserotonin. Acetyl-CoA + Serotonin <=> CoA + N-Acetylserotonin (R02911, EC 2.3.1.87). Catalysed by arylalkylamine N-acetyltransferase: AANAT1 (102349438).
(4) N-Acetylserotonin => Melatonin. S-Adenosyl-L-methionine + N-Acetylserotonin <=> S-Adenosyl-L-homocysteine + Melatonin (R03130, EC 2.1.1.4). Catalysed by acetylserotonin O-methyltransferase: ASMT (102347098).

[Further reactions]
L-Tryptophan => Tryptamine. L-Tryptophan <=> Tryptamine + CO2 (R00685, EC 4.1.1.105, 4.1.1.28). Catalysed by aromatic-L-amino-acid/L-tryptophan decarboxylase: DDC, 102367294, 102367556.
3-Hydroxyanthranilate => Cinnavalininate. 2 3-Hydroxyanthranilate + 4 Oxygen <=> Cinnavalininate + 2 Superoxide + 2 Hydrogen peroxide + 2 H+ (R02670, EC 1.11.1.6). Catalysed by catalase: CAT (102347899).
Indole-3-acetaldehyde => Indole-3-acetate. Indole-3-acetaldehyde + NAD+ + H2O <=> Indole-3-acetate + NADH + H+ (R02678, EC 1.2.1.3). Catalysed by aldehyde dehydrogenase (NAD+): ALDH3A2B (102356170), ALDH1B1 (102356628), ALDH16A1 (102358499), ALDH2 (102360306); aldehyde dehydrogenase family 9 member A1: ALDH9A1A.1 (102350441); aldehyde dehydrogenase family 7 member A1: ALDH7A1 (102356888).
L-Tryptophan => Indolepyruvate. L-Tryptophan + H2O + Oxygen <=> Indolepyruvate + Ammonia + Hydrogen peroxide (R00677, EC 1.4.3.2). Catalysed by L-amino-acid oxidase: 102345877, 102355982, 102367420.
L-Formylkynurenine => Formylanthranilate. L-Formylkynurenine + H2O <=> Formylanthranilate + L-Alanine (R03936, EC 3.7.1.3). Catalysed by kynureninase: KYNU.
Formylanthranilate => Anthranilate. Formylanthranilate + H2O <=> Formate + Anthranilate (R00988, EC 3.5.1.9). Catalysed by arylformamidase: AFMID.
L-Kynurenine => Anthranilate. L-Kynurenine + H2O <=> Anthranilate + L-Alanine (R00987, EC 3.7.1.3). Catalysed by kynureninase: KYNU.
L-Kynurenine => 4-(2-Aminophenyl)-2,4-dioxobutanoate. L-Kynurenine + 2-Oxoglutarate <=> 4-(2-Aminophenyl)-2,4-dioxobutanoate + L-Glutamate (R01956, EC 2.6.1.7). Catalysed by kynurenine---oxoglutarate transaminase / cysteine-S-conjugate beta-lyase / glutamine---phenylpyruvate transaminase: KYAT1 (102348380), KYAT3 (102366870); kynurenine/2-aminoadipate aminotransferase: AADAT (102363875).
3-Hydroxy-L-kynurenine => 4-(2-Amino-3-hydroxyphenyl)-2,4-dioxobutanoate. 3-Hydroxy-L-kynurenine + 2-Oxoglutarate <=> 4-(2-Amino-3-hydroxyphenyl)-2,4-dioxobutanoate + L-Glutamate (R04171, EC 2.6.1.7). Catalysed by kynurenine---oxoglutarate transaminase / cysteine-S-conjugate beta-lyase / glutamine---phenylpyruvate transaminase: KYAT1, KYAT3; kynurenine/2-aminoadipate aminotransferase: AADAT.
3-Hydroxykynurenamine => 4,8-Dihydroxyquinoline. 3-Hydroxykynurenamine + Oxygen <=> 4,8-Dihydroxyquinoline + Ammonia + Hydrogen peroxide (R04907, EC 1.4.3.4). Catalysed by monoamine oxidase: 102349352, MAOA (102352055), 102352327, SI:CH211-127I16.2 (106703932).
2-Oxoadipate => Glutaryl-CoA. 2-Oxoadipate + CoA + NAD+ <=> Glutaryl-CoA + CO2 + NADH + H+ (R01933, EC 1.2.1.-). Catalysed by dihydrolipoyl dehydrogenase: DLDH (102356534); 2-oxoglutarate dehydrogenase E2 component (dihydrolipoamide succinyltransferase): DLST (102345347); 2-oxoadipate dehydrogenase E1 component: DHTKD1 (102356663).
Glutaryl-CoA => Crotonoyl-CoA. Glutaryl-CoA + Electron-transferring flavoprotein <=> Crotonoyl-CoA + Reduced electron-transferring flavoprotein + CO2 (R02488, EC 1.3.8.6). Catalysed by glutaryl-CoA dehydrogenase: GCDHA (102356947).
Crotonoyl-CoA => (S)-3-Hydroxybutanoyl-CoA. (S)-3-Hydroxybutanoyl-CoA <=> Crotonoyl-CoA + H2O (R03026, EC 4.2.1.17). Catalysed by enoyl-CoA hydratase: ECHS1 (102356614); enoyl-CoA hydratase / 3-hydroxyacyl-CoA dehydrogenase / 3,2-trans-enoyl-CoA isomerase: EHHADH (102356308); enoyl-CoA hydratase / long-chain 3-hydroxyacyl-CoA dehydrogenase: HADHA (102350823).
(S)-3-Hydroxybutanoyl-CoA => Acetoacetyl-CoA. (S)-3-Hydroxybutanoyl-CoA + NAD+ <=> Acetoacetyl-CoA + NADH + H+ (R01975, EC 1.1.1.35). Catalysed by 3-hydroxyacyl-CoA dehydrogenase: HADH (102353593); enoyl-CoA hydratase / 3-hydroxyacyl-CoA dehydrogenase / 3,2-trans-enoyl-CoA isomerase: EHHADH.
Acetoacetyl-CoA => Acetyl-CoA. 2 Acetyl-CoA <=> CoA + Acetoacetyl-CoA (R00238, EC 2.3.1.9). Catalysed by acetyl-CoA C-acetyltransferase: ACAT1 (102347383), ACAT2 (102350451).
5-Hydroxy-L-tryptophan => 5-Hydroxy-N-formylkynurenine. 5-Hydroxy-L-tryptophan + Oxygen <=> 5-Hydroxy-N-formylkynurenine (R02702, EC 1.13.11.52). Catalysed by indoleamine 2,3-dioxygenase: IDO1.
5-Hydroxy-N-formylkynurenine => 5-Hydroxykynurenine. 5-Hydroxy-N-formylkynurenine + H2O <=> 5-Hydroxykynurenine + Formate (R04911, EC 3.5.1.9). Catalysed by arylformamidase: AFMID.
5-Hydroxykynurenine => 5-Hydroxykynurenamine. 5-Hydroxykynurenamine + CO2 <=> 5-Hydroxykynurenine (R04909, EC 4.1.1.28). Catalysed by aromatic-L-amino-acid/L-tryptophan decarboxylase: DDC, 102367294, 102367556.
5-Hydroxykynurenamine => 4,6-Dihydroxyquinoline. 5-Hydroxykynurenamine + H2O + Oxygen <=> 4,6-Dihydroxyquinoline + Ammonia + Hydrogen peroxide + H2O (R04908, EC 1.4.3.4). Catalysed by monoamine oxidase: 102349352, MAOA, 102352327, SI:CH211-127I16.2.
Serotonin => 5-Hydroxyindoleacetaldehyde. Serotonin + H2O + Oxygen <=> 5-Hydroxyindoleacetaldehyde + Ammonia + Hydrogen peroxide (R02908, EC 1.4.3.4). Catalysed by monoamine oxidase: 102349352, MAOA, 102352327, SI:CH211-127I16.2.
5-Hydroxyindoleacetaldehyde => 5-Hydroxyindoleacetate. 5-Hydroxyindoleacetaldehyde + NAD+ + H2O <=> 5-Hydroxyindoleacetate + H+ + NADH (R04903, EC 1.2.1.3). Catalysed by aldehyde dehydrogenase (NAD+): ALDH3A2B, ALDH1B1, ALDH16A1, ALDH2; aldehyde dehydrogenase family 9 member A1: ALDH9A1A.1; aldehyde dehydrogenase family 7 member A1: ALDH7A1.
5-Hydroxyindoleacetate => 5-Methoxyindoleacetate. S-Adenosyl-L-methionine + 5-Hydroxyindoleacetate <=> S-Adenosyl-L-homocysteine + 5-Methoxyindoleacetate (R04905, EC 2.1.1.4). Catalysed by acetylserotonin O-methyltransferase: ASMT.
5-Hydroxyindoleacetaldehyde => 5-Hydroxyindoleacetate. 5-Hydroxyindoleacetaldehyde + Oxygen + H2O <=> 5-Hydroxyindoleacetate + Hydrogen peroxide (R04904, EC 1.2.3.1). Catalysed by aldehyde oxidase: AOX1 (102354789), 102358967.
Serotonin => Formyl-5-hydroxykynurenamine. Serotonin + Oxygen <=> Formyl-5-hydroxykynurenamine (R02909, EC 1.13.11.52). Catalysed by indoleamine 2,3-dioxygenase: IDO1.
Melatonin => Formyl-N-acetyl-5-methoxykynurenamine. Melatonin + Oxygen <=> Formyl-N-acetyl-5-methoxykynurenamine (R03628, EC 1.13.11.52). Catalysed by indoleamine 2,3-dioxygenase: IDO1.
Melatonin => 6-Hydroxymelatonin. Melatonin + [Reduced NADPH---hemoprotein reductase] + Oxygen <=> 6-Hydroxymelatonin + [Oxidized NADPH---hemoprotein reductase] + H2O (R03629, EC 1.14.14.1). Catalysed by cytochrome P450 family 1 subfamily B1: CYP1B1 (102362765).
Tryptamine => Indole-3-acetaldehyde. Tryptamine + H2O + Oxygen <=> Indole-3-acetaldehyde + Ammonia + Hydrogen peroxide (R02173, EC 1.4.3.22, 1.4.3.4). Catalysed by monoamine oxidase: 102349352, MAOA, 102352327, SI:CH211-127I16.2; diamine oxidase: AOC1 (102354448).

[Modules complete in this genome]
Melatonin biosynthesis, animals, tryptophan => serotonin => melatonin (M00037)
Tryptophan metabolism, tryptophan => kynurenine => 2-aminomuconate (M00038)
NAD biosynthesis, tryptophan => quinolinate => NAD (M00912)
